Organism: Sphingomonas parapaucimobilis NBRC 15100. Proteins placed by automatic annotation (unreviewed entries).

Sub-pathway: XMP from IMP
Step 1 of 1: IMP dehydrogenase (EC 1.1.1.205). Genes: guaB (SP5_001_00530, A0A0A1W1R0)
  IMP + NAD(+) + H2O = XMP + NADH + H(+) [RHEA:11708]

Pathway: XMP biosynthesis via de novo pathway (purine metabolism) in Sphingomonas parapaucimobilis NBRC 15100.
